# Pyruvate metabolism - Lactococcus allomyrinae
KEGG pathway lact00620
Organism: Lactococcus allomyrinae (Prokaryotes > Bacteria > Bacilli > Lactococcus)
Projected from a reference pathway through KEGG orthologs, so not all of it need apply to this organism.
Class: Metabolism > Carbohydrate metabolism

Pyruvate oxidation, pyruvate => acetyl-CoA (module M00307, complete in this genome):
(1) Pyruvate + Thiamin diphosphate => 2-(alpha-Hydroxyethyl)thiamine diphosphate. Pyruvate + Thiamin diphosphate <=> 2-(alpha-Hydroxyethyl)thiamine diphosphate + CO2 (R00014, EC 1.2.4.1). Catalysed by pyruvate dehydrogenase E1 component subunit alpha: D7I46_10270; pyruvate dehydrogenase E1 component subunit beta: D7I46_10265.
(2) 2-(alpha-Hydroxyethyl)thiamine diphosphate + Enzyme N6-(lipoyl)lysine <=> [Dihydrolipoyllysine-residue acetyltransferase] S-acetyldihydrolipoyllysine + Thiamin diphosphate (R03270, EC 1.2.4.1). Catalysed by pyruvate dehydrogenase E1 component subunit alpha: D7I46_10270; pyruvate dehydrogenase E1 component subunit beta: D7I46_10265.
(3) [Dihydrolipoyllysine-residue acetyltransferase] S-acetyldihydrolipoyllysine <=> Acetyl-CoA + Enzyme N6-(dihydrolipoyl)lysine. Acetyl-CoA + Enzyme N6-(dihydrolipoyl)lysine <=> CoA + [Dihydrolipoyllysine-residue acetyltransferase] S-acetyldihydrolipoyllysine (R02569, EC 2.3.1.12). Catalysed by pyruvate dehydrogenase E2 component (dihydrolipoyllysine-residue acetyltransferase): D7I46_10260.
  Alternative to steps 1-3: Pyruvate => Acetyl-CoA. Pyruvate + CoA + NAD+ <=> Acetyl-CoA + CO2 + NADH + H+ (R00209, EC 1.2.1.104). Catalysed by pyruvate dehydrogenase E1 component subunit alpha: D7I46_10270; pyruvate dehydrogenase E1 component subunit beta: D7I46_10265; dihydrolipoyl dehydrogenase: lpdA (D7I46_10255); pyruvate dehydrogenase E2 component (dihydrolipoyllysine-residue acetyltransferase): D7I46_10260. Alternatively: 2 Reduced ferredoxin + Acetyl-CoA + CO2 + 2 H+ <=> 2 Oxidized ferredoxin + Pyruvate + CoA (R01196, EC 1.2.7.1). Catalysed by pyruvate-ferredoxin/flavodoxin oxidoreductase: nifJ (D7I46_12685). Alternatively: Pyruvate + CoA + Oxidized flavodoxin <=> Acetyl-CoA + CO2 + Reduced flavodoxin (R10866, EC 1.2.8.1). Catalysed by pyruvate-ferredoxin/flavodoxin oxidoreductase: nifJ.
(4) Enzyme N6-(dihydrolipoyl)lysine <=> Enzyme N6-(lipoyl)lysine. Enzyme N6-(dihydrolipoyl)lysine + NAD+ <=> Enzyme N6-(lipoyl)lysine + NADH + H+ (R07618, EC 1.8.1.4). Catalysed by dihydrolipoyl dehydrogenase: lpdA.

Phosphate acetyltransferase-acetate kinase pathway, acetyl-CoA => acetate (module M00579, complete in this genome):
(1) Acetyl-CoA <=> Acetyl phosphate. Acetyl-CoA + Orthophosphate <=> CoA + Acetyl phosphate (R00230, EC 2.3.1.8). Catalysed by phosphate acetyltransferase: pta (D7I46_06160).
(2) Acetyl phosphate <=> Acetate. ATP + Acetate <=> ADP + Acetyl phosphate (R00315, EC 2.7.2.1). Catalysed by acetate kinase: D7I46_08025, D7I46_08050.

Further reactions:
  Phosphoenolpyruvate => Pyruvate. ATP + Pyruvate <=> ADP + Phosphoenolpyruvate (R00200, EC 2.7.1.40). Catalysed by pyruvate kinase: pyk (D7I46_03185).
  Pyruvate => Acetyl phosphate. Pyruvate + Orthophosphate + Oxygen <=> Acetyl phosphate + Hydrogen peroxide + CO2 (R00207, EC 1.2.3.3). Catalysed by pyruvate oxidase: spxB (D7I46_03300).
  Acetyl phosphate => Acetate. Acetyl phosphate + H2O <=> Acetate + Orthophosphate (R00317, EC 3.6.1.7). Catalysed by acylphosphatase: D7I46_00390.
  Acetyl-CoA + Formate <=> Pyruvate. Acetyl-CoA + Formate <=> CoA + Pyruvate (R00212, EC 2.3.1.54). Catalysed by formate C-acetyltransferase: pflB (D7I46_00605).
  Acetyl-CoA => Acetoacetyl-CoA. 2 Acetyl-CoA <=> CoA + Acetoacetyl-CoA (R00238, EC 2.3.1.9). Catalysed by acetyl-CoA C-acetyltransferase: D7I46_05710.
  Acetyl-CoA => Malonyl-CoA. ATP + Acetyl-CoA + HCO3- <=> ADP + Orthophosphate + Malonyl-CoA (R00742, EC 6.4.1.2). Catalysed by acetyl-CoA carboxylase, biotin carboxylase subunit: accC (D7I46_01930); acetyl-CoA carboxylase carboxyl transferase subunit alpha: D7I46_01940; acetyl-CoA carboxylase carboxyl transferase subunit beta: D7I46_01935; acetyl-CoA carboxylase biotin carboxyl carrier protein: D7I46_01920.
  Acetyl-CoA => alpha-Isopropylmalate. alpha-Isopropylmalate + CoA <=> Acetyl-CoA + 3-Methyl-2-oxobutanoic acid + H2O (R01213, EC 2.3.3.13). Catalysed by 2-isopropylmalate synthase: D7I46_03845.
  Phosphoenolpyruvate => Pyruvate. Nucleoside triphosphate + Pyruvate <=> NDP + Phosphoenolpyruvate (R02320, EC 2.7.1.40). Catalysed by pyruvate kinase: pyk.
  (S)-Malate <=> Fumarate. (S)-Malate <=> Fumarate + H2O (R01082, EC 4.2.1.2). Catalysed by fumarate hydratase, class II: D7I46_00840.
  (S)-Malate => (S)-Lactate. (S)-Malate <=> (S)-Lactate + CO2 (R11074, EC 4.1.1.101). Catalysed by malolactic enzyme: D7I46_00835.
  (S)-Lactate <=> Pyruvate. (S)-Lactate + NAD+ <=> Pyruvate + NADH + H+ (R00703, EC 1.1.1.27). Catalysed by L-lactate dehydrogenase: D7I46_03190.
  Acetaldehyde <=> Acetyl-CoA. Acetaldehyde + CoA + NAD+ <=> Acetyl-CoA + NADH + H+ (R00228, EC 1.2.1.10). Catalysed by acetaldehyde dehydrogenase / alcohol dehydrogenase: D7I46_09095.
  Ethanol <=> Acetaldehyde. Ethanol + NAD+ <=> Acetaldehyde + NADH + H+ (R00754, EC 1.1.1.1). Catalysed by acetaldehyde dehydrogenase / alcohol dehydrogenase: D7I46_09095.
  (R)-S-Lactoylglutathione => (R)-Lactate. (R)-S-Lactoylglutathione + H2O <=> Glutathione + (R)-Lactate (R01736, EC 3.1.2.6). Catalysed by hydroxyacylglutathione hydrolase: D7I46_00050.
  Methylglyoxal <=> (S)-Lactaldehyde. (S)-Lactaldehyde + NADP+ <=> Methylglyoxal + NADPH + H+ (R02260, EC 1.1.1.283). Catalysed by methylglyoxal/glyoxal reductase: D7I46_12155.
  (R)-S-Lactoylglutathione <=> Methylglyoxal. (R)-S-Lactoylglutathione <=> Glutathione + Methylglyoxal (R02530, EC 4.4.1.5). Catalysed by lactoylglutathione lyase: D7I46_10890, D7I46_10305.

Modules complete in this genome:
  Phosphate acetyltransferase-acetate kinase pathway, acetyl-CoA => acetate (M00579)
  Pyruvate oxidation, pyruvate => acetyl-CoA (M00307)
